EMBL GEMs Mycobacterium fortuitum CT6: Nucleotide Metabolism
Organism: Mycobacterium fortuitum CT6
3 reactions and 3 genes.
The model file names no subsystems; reactions are grouped by the subsystem or pathway that their identifiers have in BiGG, VMH, KEGG or MetaCyc, so a group may be only a fragment of its pathway.

1. Adenylate kinase (Inorganic triphosphate) (ADK2), EC 2.7.4.3
   AMP + Inorganic triphosphate <-> ADP + Diphosphate  (cytosol)
   Genes: OF855_RS07270

2. CTP synthase  NH3 (CTPS1), EC 6.3.4.2
   ATP + Ammonium + UTP -> ADP + CTP + 2 H+ + Phosphate  (cytosol)
   Genes: WP_038566810.1

3. 5-Methylcytosine aminohydrolase (MCSNAH), EC 3.5.4.1
   H+ + H2O + 5-Methylcytosine <-> Ammonium + Thymine  (cytosol)
   Genes: WP_054603684.1

Genes: OF855_RS07270, WP_038566810.1, WP_054603684.1